Pathway: Chloroalkane and chloroalkene degradation - Acinetobacter dispersus
KEGG pathway ads00625
Organism: Acinetobacter dispersus (Prokaryotes > Bacteria > other Gammaproteobacteria > Acinetobacter)
Genes are placed on KEGG's reference pathway by orthology. The organism may not use every step.
Only part of this genome's gene assignments is listed here.
Class: Metabolism > Xenobiotics biodegradation and metabolism

## Reactions
- Chloroacetic acid => Glycolate. Chloroacetic acid + H2O <=> Glycolate + Hydrochloric acid (R05287, EC 3.8.1.2). Catalysed by 2-haloacid dehalogenase: FPL17_05115.
- trans-3-Chloro-2-propene-1-ol => trans-3-Chloroallyl aldehyde. trans-3-Chloro-2-propene-1-ol + NAD+ <=> trans-3-Chloroallyl aldehyde + NADH + H+ (R05233, EC 1.1.1.1). Catalysed by S-(hydroxymethyl)glutathione dehydrogenase / alcohol dehydrogenase: FPL17_04755.
- cis-3-Chloro-2-propene-1-ol => cis-3-Chloroallyl aldehyde. cis-3-Chloro-2-propene-1-ol + NAD+ <=> cis-3-Chloroallyl aldehyde + NADH + H+ (R05234, EC 1.1.1.1). Catalysed by S-(hydroxymethyl)glutathione dehydrogenase / alcohol dehydrogenase: FPL17_04755.
